Lelliottia jeotgali PFL01

Carbohydrate-active enzymes of this genome, by CAZy family (locus or protein name [GenBank protein]).
Taxonomy ID: 1907578
Lineage: cellular organisms; Bacteria; Pseudomonadati; Pseudomonadota; Gammaproteobacteria; Enterobacterales; Enterobacteriaceae; Lelliottia
Glycoside Hydrolases (GH) in 59 proteins; GlycosylTransferases (GT) in 43 proteins; Polysaccharide Lyases (PL) in 5 proteins; Carbohydrate Esterases (CE) in 3 proteins; Carbohydrate-Binding Modules (CBM) in 8 proteins

GH1
  LJPFL01_4081 [ASV57444.1]
  LJPFL01_3346 [ASV56709.1]
  LJPFL01_3039 [ASV56402.1]
  LJPFL01_0042 [ASV53405.1]
  LJPFL01_3396 [ASV56759.1]
  LJPFL01_3238 [ASV56601.1]
  LJPFL01_1372 [ASV54735.1]
GH2
  LJPFL01_1013 [ASV54376.1]
  LJPFL01_3628 [ASV56991.1]
GH3
  LJPFL01_1643 [ASV55006.1]
  LJPFL01_2797 [ASV56160.1]
GH4
  LJPFL01_1739 [ASV55102.1]
  LJPFL01_0018 [ASV53381.1]
  LJPFL01_0971 [ASV54334.1]
  LJPFL01_3062 [ASV56425.1]
GH5
  LJPFL01_0547 [ASV53910.1]
GH8
  LJPFL01_4042 [ASV57405.1]
  LJPFL01_4051 [ASV57414.1]
GH13
  LJPFL01_2575 [ASV55938.1]
  LJPFL01_0154 [ASV53517.1]
  LJPFL01_0487 [ASV53850.1]
GH18
  LJPFL01_1706 [ASV55069.1]
GH19
  LJPFL01_2100 [ASV55463.1]
GH20
  LJPFL01_0491 [ASV53854.1]
GH23
  LJPFL01_0631 [ASV53994.1]
  LJPFL01_3098 [ASV56461.1]
  LJPFL01_2422 [ASV55785.1]
  LJPFL01_3444 [ASV56807.1]
GH23+CBM50+CBM50
  LJPFL01_0833 [ASV54196.1]
GH28
  LJPFL01_2795 [ASV56158.1]
GH31
  LJPFL01_0076 [ASV53439.1]
  LJPFL01_1694 [ASV55057.1]
  LJPFL01_1377 [ASV54740.1]
GH36
  LJPFL01_4205 [ASV57568.1]
  LJPFL01_3086 [ASV56449.1]
GH37
  LJPFL01_2418 [ASV55781.1]
  LJPFL01_4027 [ASV57390.1]
GH43
  LJPFL01_0746 [ASV54109.1]
GH43+CBM91
  LJPFL01_0507 [ASV53870.1]
GH63
  LJPFL01_3632 [ASV56995.1]
GH73
  LJPFL01_1616 [ASV54979.1]
GH77
  LJPFL01_3934 [ASV57297.1]
GH88
  LJPFL01_3529 [ASV56892.1]
GH102
  LJPFL01_3321 [ASV56684.1]
GH103
  LJPFL01_3222 [ASV56585.1]
GH105
  LJPFL01_0579 [ASV53942.1]
  LJPFL01_2509 [ASV55872.1]
GH127
  LJPFL01_0141 [ASV53504.1]
GH154
  LJPFL01_3531 [ASV56894.1]
GH186
  LJPFL01_1585 [ASV54948.1]
  LJPFL01_2039 [ASV55402.1]
GHnc
  LJPFL01_0155 [ASV53518.1]
  LJPFL01_2630 [ASV55993.1]
  LJPFL01_1633 [ASV54996.1]
GT2
  LJPFL01_0102 [ASV53465.1]
  LJPFL01_0098 [ASV53461.1]
  LJPFL01_2720 [ASV56083.1]
  LJPFL01_4055 [ASV57418.1]
  LJPFL01_3995 (fragment) [ASV57358.1]
  LJPFL01_2735 [ASV56098.1]
  LJPFL01_4010 (fragment) [ASV57373.1]
  LJPFL01_0113 [ASV53476.1]
  LJPFL01_1586 [ASV54949.1]
  LJPFL01_2739 [ASV56102.1]
  LJPFL01_4045 [ASV57408.1]
  LJPFL01_0523 [ASV53886.1]
GT2+GTnc
  LJPFL01_0283 [ASV53646.1]
GT4
  LJPFL01_2709 [ASV56072.1]
  LJPFL01_0106 [ASV53469.1]
  LJPFL01_2724 [ASV56087.1]
  LJPFL01_2730 [ASV56093.1]
  LJPFL01_0105 [ASV53468.1]
GT5
  LJPFL01_3942 [ASV57305.1]
GT9
  LJPFL01_0108 [ASV53471.1]
  LJPFL01_0109 (fragment) [ASV53472.1]
  LJPFL01_0107 [ASV53470.1]
GT19
  LJPFL01_0809 [ASV54172.1]
GT20
  LJPFL01_2812 [ASV56175.1]
  LJPFL01_2538 [ASV55901.1]
GT25
  LJPFL01_0290 (fragment) [ASV53653.1]
GT26
  LJPFL01_4111 [ASV57474.1]
GT28
  LJPFL01_0726 [ASV54089.1]
GT30
  LJPFL01_0099 [ASV53462.1]
GT35
  LJPFL01_3935 [ASV57298.1]
  LJPFL01_3941 [ASV57304.1]
GT51
  LJPFL01_3914 [ASV57277.1]
  LJPFL01_3059 [ASV56422.1]
  LJPFL01_0778 [ASV54141.1]
  LJPFL01_3746 [ASV57109.1]
GT56
  LJPFL01_4113 [ASV57476.1]
GT83
  LJPFL01_4007 [ASV57370.1]
GT84+GH189+GH94
  LJPFL01_1229 [ASV54592.1]
GT119
  LJPFL01_0725 [ASV54088.1]
  LJPFL01_1220 [ASV54583.1]
GT120
  LJPFL01_4112 [ASV57475.1]
GTnc
  LJPFL01_2737 [ASV56100.1]
PL9
  LJPFL01_4267 [ASV57630.1]
PL17
  LJPFL01_1286 [ASV54649.1]
PL22
  LJPFL01_3358 (fragment) [ASV56721.1]
  LJPFL01_3363 [ASV56726.1]
PL38
  LJPFL01_1287 [ASV54650.1]
CE8
  LJPFL01_1319 [ASV54682.1]
CE9
  LJPFL01_1246 [ASV54609.1]
CE11
  LJPFL01_0732 [ASV54095.1]
CBM34+GH13
  LJPFL01_0945 [ASV54308.1]
CBM48+GH13
  LJPFL01_3944 [ASV57307.1]
  LJPFL01_3945 [ASV57308.1]
CBM50
  LJPFL01_2491 [ASV55854.1]
  LJPFL01_3381 [ASV56744.1]
  LJPFL01_3262 [ASV56625.1]